7,8-dihydroneopterin triphosphate biosynthesis in Legionella norrlandica

Class: Cofactor biosynthesis. Proteins placed by automatic annotation (unreviewed entries).

Sub-pathway: 7,8-dihydroneopterin triphosphate from GTP
Step 1 of 1: GTP cyclohydrolase I (EC 3.5.4.16). Genes: folE (EP47_00520, A0A0A2SXB4)
  GTP + H2O = 7,8-dihydroneopterin 3'-triphosphate + formate + H(+) [RHEA:17473]
